Organism: Homo sapiens

Components:
- SKIC3 (Superkiller complex protein 3, UniProt Q6PGP7)
- RPS27L (Ribosomal protein eS27-like, UniProt Q71UM5)

hu.MAP: huMAP3_02562.1
Evidence: machine learning method evidence used in automatic assertion (ECO:0008004)

Complex: Predicted complex RPS27L-SKIC3
Complex Portal accession: CPX-25648